Pathway: Tyrosine metabolism - Hippoglossus hippoglossus (Atlantic halibut)
KEGG pathway hhip00350
Organism: Hippoglossus hippoglossus (Atlantic halibut) (Eukaryotes > Animals > Fishes > other Teleostei)
The steps and any description are KEGG's general ones. This genome's genes are matched to them by orthology.
Class: Metabolism > Amino acid metabolism

Tyrosine degradation, tyrosine => homogentisate (module M00044, complete in this genome):
1) L-Tyrosine => 3-(4-Hydroxyphenyl)pyruvate. L-Tyrosine + 2-Oxoglutarate <=> 3-(4-Hydroxyphenyl)pyruvate + L-Glutamate (R00734, EC 2.6.1.1, 2.6.1.5). Catalysed by tyrosine aminotransferase: tat (117763844); aspartate aminotransferase, cytoplasmic: 117760495, got1l1 (117768122), got1 (117775655); aspartate aminotransferase, mitochondrial: 117753404. Alternatively: L-Tyrosine + H2O + Oxygen <=> 3-(4-Hydroxyphenyl)pyruvate + Ammonia + Hydrogen peroxide (R00729, EC 1.4.3.2). Catalysed by L-amino-acid oxidase: 117752108, 117752109, 117752194, il4i1 (117772864).
2) 3-(4-Hydroxyphenyl)pyruvate => Homogentisate. 3-(4-Hydroxyphenyl)pyruvate + Oxygen <=> Homogentisate + CO2 (R02521, EC 1.13.11.27). Catalysed by 4-hydroxyphenylpyruvate dioxygenase: hpdb (117768207), hpda (117774078).
3) Homogentisate => 4-Maleylacetoacetate. Homogentisate + Oxygen <=> 4-Maleylacetoacetate (R02519, EC 1.13.11.5). Catalysed by homogentisate 1,2-dioxygenase: hgd (117754010).
4) 4-Maleylacetoacetate <=> 4-Fumarylacetoacetate (R03181, EC 5.2.1.2). Catalysed by maleylacetoacetate isomerase: gstz1 (117756444).
5) 4-Fumarylacetoacetate => Acetoacetate + Fumarate. Acetoacetate + Fumarate <=> 4-Fumarylacetoacetate + H2O (R01364, EC 3.7.1.2). Catalysed by fumarylacetoacetase: fah (117759511).

Catecholamine biosynthesis, tyrosine => dopamine => noradrenaline => adrenaline (module M00042, complete in this genome):
1) L-Tyrosine => 3,4-Dihydroxy-L-phenylalanine. L-Tyrosine + Oxygen <=> 3,4-Dihydroxy-L-phenylalanine + H2O (R00731, EC 1.14.18.1). Catalysed by tyrosinase: tyr (117772813), 117773990. Alternatively: Tetrahydrobiopterin + L-Tyrosine + Oxygen <=> 3,4-Dihydroxy-L-phenylalanine + Dihydrobiopterin + H2O (R01815, EC 1.14.16.2). Catalysed by tyrosine 3-monooxygenase: th2 (117757137), th (117763623).
2) 3,4-Dihydroxy-L-phenylalanine => Dopamine. 3,4-Dihydroxy-L-phenylalanine <=> Dopamine + CO2 (R02080, EC 4.1.1.28). Catalysed by aromatic-L-amino-acid/L-tryptophan decarboxylase: ddc (117777304).
3) Dopamine => L-Noradrenaline. Dopamine + 2 Ascorbate + Oxygen <=> L-Noradrenaline + 2 Monodehydroascorbate + H2O (R02535, EC 1.14.17.1). Catalysed by dopamine beta-monooxygenase: dbh (117771598).
4) L-Noradrenaline => L-Adrenaline. S-Adenosyl-L-methionine + L-Noradrenaline <=> S-Adenosyl-L-homocysteine + L-Adrenaline (R02533, EC 2.1.1.28). Catalysed by phenylethanolamine N-methyltransferase: 117753434.

Thyroid hormone biosynthesis, tyrosine => triiodothyronine/thyroxine (module M00043, complete in this genome):
1) L-Tyrosine => 3-Iodo-L-tyrosine. Hydroiodic acid + 3-Iodo-L-tyrosine <=> Iodine + L-Tyrosine (R03539, EC 1.11.1.8). Catalysed by thyroid peroxidase: 117756338, epx (117762621).
2) 3-Iodo-L-tyrosine => 3,5-Diiodo-L-tyrosine. Hydroiodic acid + 3,5-Diiodo-L-tyrosine <=> 3-Iodo-L-tyrosine + Iodine (R03973, EC 1.11.1.8). Catalysed by thyroid peroxidase: 117756338, epx.
3) 3,5-Diiodo-L-tyrosine => Triiodothyronine. 3-Iodo-L-tyrosine + 3,5-Diiodo-L-tyrosine + Hydrogen peroxide <=> Triiodothyronine + Dehydroalanine + 2 H2O (R03953, EC 1.11.1.8). Catalysed by thyroid peroxidase: 117756338, epx.
4) From the product of step 2: 3,5-Diiodo-L-tyrosine => Thyroxine. 2 3,5-Diiodo-L-tyrosine + Hydrogen peroxide <=> Thyroxine + Dehydroalanine + 2 H2O (R03208, EC 1.11.1.8). Catalysed by thyroid peroxidase: 117756338, epx.

Further reactions:
  3,4-Dihydroxyphenylacetaldehyde => 3,4-Dihydroxyphenylacetate. 3,4-Dihydroxyphenylacetaldehyde + NAD+ + H2O <=> 3,4-Dihydroxyphenylacetate + NADH + H+ (R03300, EC 1.2.1.5). Catalysed by aldehyde dehydrogenase (NAD(P)+): aldh3b1 (117766891), aldh3b4 (117768079).
  3,4-Dihydroxyphenylacetate => Homovanillate. S-Adenosyl-L-methionine + 3,4-Dihydroxyphenylacetate <=> S-Adenosyl-L-homocysteine + Homovanillate (R03304, EC 2.1.1.6). Catalysed by catechol O-methyltransferase: comtb (117761877), 117769229, tomt (117772745).
  3,4-Dihydroxyphenylacetaldehyde => 3,4-Dihydroxyphenylacetate. 3,4-Dihydroxyphenylacetaldehyde + NADP+ + H2O <=> 3,4-Dihydroxyphenylacetate + NADPH + H+ (R03302, EC 1.2.1.5). Catalysed by aldehyde dehydrogenase (NAD(P)+): aldh3b1, aldh3b4.
  L-Dopachrome <=> 5,6-Dihydroxyindole-2-carboxylate (R03673, EC 5.3.3.12). Catalysed by dopachrome tautomerase: dct (117755095).
  5,6-Dihydroxyindole-2-carboxylate => 5,6-Indolequinone-2-carboxylic acid. 2 5,6-Dihydroxyindole-2-carboxylate + Oxygen <=> 2 5,6-Indolequinone-2-carboxylic acid + 2 H2O (R08965, EC 1.14.18.-). Catalysed by tyrosinase-related protein 1: 117752093, tyrp1b (117766359).
  5,6-Dihydroxyindole => Indole-5,6-quinone. 2 5,6-Dihydroxyindole + Oxygen <=> 2 Indole-5,6-quinone + 2 H2O (R04884, EC 1.14.18.1). Catalysed by tyrosinase: tyr, 117773990.
  L-Tyrosine => Tyramine. L-Tyrosine <=> Tyramine + CO2 (R00736, EC 4.1.1.28). Catalysed by aromatic-L-amino-acid/L-tryptophan decarboxylase: ddc.
  Tyramine => 4-Hydroxyphenylacetaldehyde. Tyramine + H2O + Oxygen <=> 4-Hydroxyphenylacetaldehyde + Ammonia + Hydrogen peroxide (R02382, EC 1.4.3.21, 1.4.3.4). Catalysed by monoamine oxidase: 117772055; primary-amine oxidase: aoc2 (117766873).
  4-Hydroxyphenylacetaldehyde <=> 4-Hydroxyphenylacetate. 4-Hydroxyphenylacetaldehyde + NAD+ + H2O <=> 4-Hydroxyphenylacetate + NADH + H+ (R02695, EC 1.2.1.5). Catalysed by aldehyde dehydrogenase (NAD(P)+): aldh3b1, aldh3b4.
  3-Fumarylpyruvate => Pyruvate + Fumarate. 3-Fumarylpyruvate + H2O <=> Fumarate + Pyruvate (R01085, EC 3.7.1.5). Catalysed by acylpyruvate hydrolase: fahd1 (117766411).
  Gentisate aldehyde => 2,5-Dihydroxybenzoate. 2,5-Dihydroxybenzoate + Hydrogen peroxide <=> Gentisate aldehyde + Oxygen + H2O (R02657, EC 1.2.3.1). Catalysed by aldehyde oxidase: aox6 (117778377), aox5 (117778544).
  4-Hydroxyphenylacetaldehyde <=> 4-Hydroxyphenylacetate. 4-Hydroxyphenylacetaldehyde + NADP+ + H2O <=> 4-Hydroxyphenylacetate + NADPH + H+ (R02697, EC 1.2.1.5). Catalysed by aldehyde dehydrogenase (NAD(P)+): aldh3b1, aldh3b4.
  L-Tyrosine => Dopaquinone. 3,4-Dihydroxy-L-phenylalanine + L-Tyrosine + Oxygen <=> Dopaquinone + 3,4-Dihydroxy-L-phenylalanine + H2O (R02078, EC 1.14.18.1). Catalysed by tyrosinase: tyr, 117773990.
  3-(4-Hydroxyphenyl)pyruvate <=> 2-Hydroxy-3-(4-hydroxyphenyl)propenoate (R03342, EC 5.3.2.1). Catalysed by phenylpyruvate tautomerase: mif (117768934).
  Dopamine => 3,4-Dihydroxyphenylacetaldehyde. Dopamine + H2O + Oxygen <=> 3,4-Dihydroxyphenylacetaldehyde + Ammonia + Hydrogen peroxide (R04300, EC 1.4.3.21, 1.4.3.4). Catalysed by monoamine oxidase: 117772055; primary-amine oxidase: aoc2.
  Dopamine => 3-Methoxytyramine. S-Adenosyl-L-methionine + Dopamine <=> S-Adenosyl-L-homocysteine + 3-Methoxytyramine (R04301, EC 2.1.1.6). Catalysed by catechol O-methyltransferase: comtb, 117769229, tomt.
  3-Methoxytyramine => 3-Methoxy-4-hydroxyphenylacetaldehyde. 3-Methoxytyramine + H2O + Oxygen <=> 3-Methoxy-4-hydroxyphenylacetaldehyde + Hydrogen peroxide + Ammonia (R04890, EC 1.4.3.4). Catalysed by monoamine oxidase: 117772055.
  3-Methoxy-4-hydroxyphenylacetaldehyde => Homovanillate. 3-Methoxy-4-hydroxyphenylacetaldehyde + NAD+ + H2O <=> Homovanillate + NADH + H+ (R04888, EC 1.2.1.5). Catalysed by aldehyde dehydrogenase (NAD(P)+): aldh3b1, aldh3b4.
  3-Methoxy-4-hydroxyphenylacetaldehyde => Homovanillate. 3-Methoxy-4-hydroxyphenylacetaldehyde + NADP+ + H2O <=> Homovanillate + NADPH + H+ (R04889, EC 1.2.1.5). Catalysed by aldehyde dehydrogenase (NAD(P)+): aldh3b1, aldh3b4.
  L-Noradrenaline => 3,4-Dihydroxymandelaldehyde. L-Noradrenaline + H2O + Oxygen <=> 3,4-Dihydroxymandelaldehyde + Ammonia + Hydrogen peroxide (R02532, EC 1.4.3.4). Catalysed by monoamine oxidase: 117772055.
  3,4-Dihydroxymandelaldehyde <=> 3,4-Dihydroxymandelate. 3,4-Dihydroxymandelaldehyde + NAD+ + H2O <=> 3,4-Dihydroxymandelate + NADH + H+ (R04882, EC 1.2.1.5). Catalysed by aldehyde dehydrogenase (NAD(P)+): aldh3b1, aldh3b4.
  3,4-Dihydroxymandelate <=> 3-Methoxy-4-hydroxymandelate. S-Adenosyl-L-methionine + 3,4-Dihydroxymandelate <=> S-Adenosyl-L-homocysteine + 3-Methoxy-4-hydroxymandelate (R04887, EC 2.1.1.6). Catalysed by catechol O-methyltransferase: comtb, 117769229, tomt.
  3,4-Dihydroxymandelaldehyde <=> 3,4-Dihydroxymandelate. 3,4-Dihydroxymandelaldehyde + NADP+ + H2O <=> 3,4-Dihydroxymandelate + NADPH + H+ (R04883, EC 1.2.1.5). Catalysed by aldehyde dehydrogenase (NAD(P)+): aldh3b1, aldh3b4.
  L-Noradrenaline => L-Normetanephrine. S-Adenosyl-L-methionine + L-Noradrenaline <=> S-Adenosyl-L-homocysteine + L-Normetanephrine (R02534, EC 2.1.1.6). Catalysed by catechol O-methyltransferase: comtb, 117769229, tomt.
  L-Normetanephrine => 3-Methoxy-4-hydroxyphenylglycolaldehyde. L-Normetanephrine + H2O + Oxygen <=> 3-Methoxy-4-hydroxyphenylglycolaldehyde + Ammonia + Hydrogen peroxide (R04893, EC 1.4.3.4). Catalysed by monoamine oxidase: 117772055.
  3-Methoxy-4-hydroxyphenylglycolaldehyde => 3-Methoxy-4-hydroxymandelate. 3-Methoxy-4-hydroxyphenylglycolaldehyde + NAD+ + H2O <=> 3-Methoxy-4-hydroxymandelate + NADH + H+ (R04891, EC 1.2.1.5). Catalysed by aldehyde dehydrogenase (NAD(P)+): aldh3b1, aldh3b4.
  3-Methoxy-4-hydroxyphenylglycolaldehyde => 3-Methoxy-4-hydroxymandelate. 3-Methoxy-4-hydroxyphenylglycolaldehyde + NADP+ + H2O <=> 3-Methoxy-4-hydroxymandelate + NADPH + H+ (R04892, EC 1.2.1.5). Catalysed by aldehyde dehydrogenase (NAD(P)+): aldh3b1, aldh3b4.
  L-Adrenaline => 3,4-Dihydroxymandelaldehyde. L-Adrenaline + H2O + Oxygen <=> 3,4-Dihydroxymandelaldehyde + Methylamine + Hydrogen peroxide (R02919, EC 1.4.3.4). Catalysed by monoamine oxidase: 117772055.
  L-Adrenaline => L-Metanephrine. S-Adenosyl-L-methionine + L-Adrenaline <=> S-Adenosyl-L-homocysteine + L-Metanephrine (R02920, EC 2.1.1.6). Catalysed by catechol O-methyltransferase: comtb, 117769229, tomt.
  L-Metanephrine => 3-Methoxy-4-hydroxyphenylglycolaldehyde. L-Metanephrine + H2O + Oxygen <=> 3-Methoxy-4-hydroxyphenylglycolaldehyde + Hydrogen peroxide + Methylamine (R04894, EC 1.4.3.4). Catalysed by monoamine oxidase: 117772055.
  3,4-Dihydroxyphenylethyleneglycol <=> 3,4-Dihydroxymandelaldehyde. 3,4-Dihydroxyphenylethyleneglycol + NAD+ <=> 3,4-Dihydroxymandelaldehyde + NADH + H+ (R04880, EC 1.1.1.1). Catalysed by S-(hydroxymethyl)glutathione dehydrogenase / alcohol dehydrogenase: 117756627, 117756629, 117769505, 117769545.
  3,4-Dihydroxyphenylethyleneglycol => 3-Methoxy-4-hydroxyphenylethyleneglycol. S-Adenosyl-L-methionine + 3,4-Dihydroxyphenylethyleneglycol <=> S-Adenosyl-L-homocysteine + 3-Methoxy-4-hydroxyphenylethyleneglycol (R04881, EC 2.1.1.6). Catalysed by catechol O-methyltransferase: comtb, 117769229, tomt.

Compounds on the reference map, across all species:
Pyruvate; Succinate; L-Tyrosine; Fumarate; Phenol; Acetoacetate; Succinate semialdehyde; 3,4-Dihydroxy-L-phenylalanine; Tyramine; Hydroquinone; Homogentisate; L-Noradrenaline; 2,5-Dihydroxybenzoate; 4-Hydroxyphenylacetate; L-Adrenaline; 4-Coumarate; Dopaquinone; 4-Maleylacetoacetate; 3,5-Diiodo-L-tyrosine; 4-Fumarylacetoacetate; 3,4-Dihydroxyphenylacetate; 3-(4-Hydroxyphenyl)pyruvate; Maleic acid; L-Dopachrome; Thyroxine; Rosmarinate; Maleylpyruvate; N-Methyltyramine; Triiodothyronine; 3-Fumarylpyruvate; 3-Iodo-L-tyrosine; 2-Oxohept-3-enedioate; 4-Chlorophenylacetate; Dopamine; 4-Hydroxyphenylacetaldehyde; (R)-3-(4-Hydroxyphenyl)lactate; 3,4-Dihydroxyphenylacetaldehyde; 3-(3,4-Dihydroxyphenyl)pyruvate; 5-Carboxy-2-oxohept-3-enedioate; 5,6-Dihydroxyindole-2-carboxylate; 5-Carboxymethyl-2-hydroxymuconate; 3-Amino-3-(4-hydroxyphenyl)propanoate; 2-Hydroxy-5-carboxymethylmuconate semialdehyde; 4-(L-Alanin-3-yl)-2-hydroxy-cis,cis-muconate 6-semialdehyde; 5-(L-Alanin-3-yl)-2-hydroxy-cis,cis-muconate 6-semialdehyde; 4-Hydroxyphenylacetyl-CoA; 2-Hydroxy-3-(4-hydroxyphenyl)propenoate; 3,4-Dihydroxyphenylethyleneglycol; 3,4-Dihydroxymandelaldehyde; 5,6-Dihydroxyindole; Indole-5,6-quinone; 3,4-Dihydroxymandelate; 3-Methoxy-4-hydroxyphenylacetaldehyde; Homovanillate; 3-Methoxy-4-hydroxyphenylglycolaldehyde; 3-Methoxy-4-hydroxymandelate; Gentisate aldehyde; 3-Methoxytyramine; L-Metanephrine; L-Normetanephrine; 3-Hydroxyphenylacetate; 3-Methoxy-4-hydroxyphenylethyleneglycol; 4-Hydroxyphenylacetylglutamic acid; p-Hydroxyphenylacetylglycine; 2-Hydroxyhepta-2,4-dienedioate; 2-Carboxy-2,3-dihydro-5,6-dihydroxyindole; 4-Hydroxyphenylethanol; Salidroside; Stizolobate; Stizolobinate; Hordenine; 2,4-Dihydroxyhept-2-enedioate; 3,4-Dihydroxyphenylpropanoate; Cysteinyldopa; Phaeomelanin; Eumelanin; 5,6-Indolequinone-2-carboxylic acid; (R)-3-(3,4-Dihydroxyphenyl)lactate; Atromentin

Modules complete in this genome:
  Thyroid hormone biosynthesis, tyrosine => triiodothyronine/thyroxine (M00043)
  Catecholamine biosynthesis, tyrosine => dopamine => noradrenaline => adrenaline (M00042)
  Tyrosine degradation, tyrosine => homogentisate (M00044)

Related pathways:
  Citrate cycle (TCA cycle); Phenylalanine metabolism; Phenylalanine, tyrosine and tryptophan biosynthesis; Pyruvate metabolism; Butanoate metabolism
